Exchange and demand reactions in Orientia tsutsugamushi str Boryong
Subsystem of EMBL GEMs Orientia tsutsugamushi str Boryong, a genome-scale metabolic model of Orientia tsutsugamushi str Boryong. It holds 86 reactions.

Boundary reactions, extracellular space, both ways: D-Glucose; H2O; Meso-2,6-Diaminoheptanedioate; H+; L-Leucine; 3-Phospho-D-glycerate; 4-Hydroxybenzoate; Chloride; L-alanine-D-glutamate-meso-2,6-diaminoheptanedioate-D-alanine; Acetaldehyde; N-Acetyl-D-glucosamine; N-Acetylneuraminate; Riboflavin; Ammonium; Adenine; L-Malate; L-Asparagine; D-Alanine; L-Serine; L-Threonine; L-Arginine; AMP; Cys-Gly; N-Acetyl-D-glucosamine(anhydrous)N-Acetylmuramic acid; D Arabinose; Fe3+; L-Lysine; L-Aspartate; L-Phenylalanine; Potassium; L-Proline; Benzoate; Calcium; Chorismate; Citrate; Magnesium; Mn2+; Co2+; Zinc; Succinate; CMP; CO2; Coenzyme A; Cu2+; O2; L-Glutamate; Cytidine; Deoxyadenosine; Ethanolamine; Fe2+; Enterochelin; Fe-enterobactin; Folate; Fumarate; Sn-Glycero-3-phospho-1-inositol; D-Glyceraldehyde; Glycine betaine; Glycerol; GMP; Hydrogen sulfide; L-Histidine; Isocitrate; L-Isoleucine; L-Methionine; NMN; Nitrite; Nitrate; Oxaloacetate; Phthiocerol dimycocerosate A (Mtb); Diphosphate; Sulfate; L-Tryptophan; L-Tyrosine; L-Valine; Ribitol; D-Ribose; Salmochelin-S4-Fe-III; Salmochelin-S4; Sulfur; Thiamin; Trimethylamine; Trimethylamine N-oxide.

Boundary reactions, cytosol, leaves the system: 2-Octaprenyl-6-hydroxyphenol; 5'-deoxyribose; Heme O; Lipoate (protein bound).